Naphthalene degradation - Aerosticca soli
KEGG pathway rbd00626
Organism: Aerosticca soli (Prokaryotes > Bacteria > other Gammaproteobacteria > Aerosticca)
Derived from the reference map by orthology, which does not show that the pathway is active here.
Only part of this genome's gene assignments is listed here.
Class: Metabolism > Xenobiotics biodegradation and metabolism

Reactions:
- 1-Hydroxymethylnaphthalene => 1-Naphthaldehyde. 1-Hydroxymethylnaphthalene + NAD+ <=> 1-Naphthaldehyde + NADH + H+ (R06917, EC 1.1.1.1). Catalysed by S-(hydroxymethyl)glutathione dehydrogenase / alcohol dehydrogenase: ALSL_1047; alcohol dehydrogenase, propanol-preferring: ALSL_1348.
- (2-Naphthyl)methanol => 2-Naphthaldehyde. (2-Naphthyl)methanol + NAD+ <=> 2-Naphthaldehyde + NADH + H+ (R06927, EC 1.1.1.1). Catalysed by S-(hydroxymethyl)glutathione dehydrogenase / alcohol dehydrogenase: ALSL_1047; alcohol dehydrogenase, propanol-preferring: ALSL_1348.
